# Protein export - Natronobacterium lacisalsi
KEGG pathway hlc03060
Organism: Natronobacterium lacisalsi (Prokaryotes > Archaea > Methanobacteriota > Natronobacterium)
Genes are placed on KEGG's reference pathway by orthology. The organism may not use every step.
Class: Genetic Information Processing > Folding, sorting and degradation

The protein export is the active transport of proteins from the cytoplasm to the exterior of the cell, or to the periplasmic compartment in Gram-negative bacteria. The sec dependent pathway is the general protein export system that transports newly synthesized proteins into or across the cell membrane. The translocation channel is formed from a conserved trimeric membrane protein complex, called the Sec61/SecY complex. The twin-arginine translocation (Tat) pathway is another protein transport system that transports folded proteins in bacteria, archaea, and chloroplasts. Many Tat systems comprise three functionally different membrane proteins, TatA, TatB, and TatC, but TatA and TatE seem to have overlapping functions, with TatA having by far the more important role.

## Genes
* CHINAEXTREME13815: preprotein translocase subunit SecY [K03076]
* CHINAEXTREME00965: preprotein translocase subunit SecD [K03072]
* CHINAEXTREME00970: preprotein translocase subunit SecF [K03074]
* CHINAEXTREME04800: signal recognition particle protein [K03106; EC 3.6.5.4]
* ffs (CHINAEXTREME17455): signal recognition particle sRNA [K01983]
* CHINAEXTREME05015: signal recognition particle-docking protein FtsY [K03110]
* CHINAEXTREME10145: protein translocase SEC61 complex subunit gamma [K07342]
* CHINAEXTREME14950: signal recognition particle protein Srp19 [K03105]
* CHINAEXTREME10210: arsenic-transporting ATPase [K01551; EC 7.3.2.7, 7.3.-.-]
* CHINAEXTREME03460: arsenic-transporting ATPase [K01551; EC 7.3.2.7, 7.3.-.-]
* CHINAEXTREME08550: ATPase [K01551; EC 7.3.2.7, 7.3.-.-]
* CHINAEXTREME11975: Sec-independent protein translocase TatA [K03116]
* CHINAEXTREME18825: Sec-independent protein translocase TatA [K03116]
* CHINAEXTREME03740: translocase [K03118]
* CHINAEXTREME03745: translocase [K03118]
* CHINAEXTREME04610: S26 family signal peptidase [K13280; EC 3.4.21.89]
* CHINAEXTREME06355: S26 family signal peptidase [K13280; EC 3.4.21.89]
